MapMan bin: Cell wall organisation > cell wall proteins > hydroxyproline-rich glycoprotein activities > arabinogalactan-protein activities
Species: Vaccinium macrocarpon
Database: MapMan bin assignment (PLAZA 5.0)
Identifier: 21.4.1.1
Parent bin: Cell wall organisation > cell wall proteins > hydroxyproline-rich glycoprotein activities
Child terms with annotated genes: Cell wall organisation > cell wall proteins > hydroxyproline-rich glycoprotein activities > arabinogalactan-protein activities > classical arabinogalactan protein (2); Cell wall organisation > cell wall proteins > hydroxyproline-rich glycoprotein activities > arabinogalactan-protein activities > Fasciclin-type arabinogalactan protein (FLA) (10); Cell wall organisation > cell wall proteins > hydroxyproline-rich glycoprotein activities > arabinogalactan-protein activities > Xylogen-type arabinogalactan protein (XYP/XYLP) (11); Cell wall organisation > cell wall proteins > hydroxyproline-rich glycoprotein activities > arabinogalactan-protein activities > arabinogalactan protein glycosylation (6)

Cell wall organisation > cell wall proteins > hydroxyproline-rich glycoprotein activities > arabinogalactan-protein activities > classical arabinogalactan protein (2):
- vmacro13382
- vmacro20998

Cell wall organisation > cell wall proteins > hydroxyproline-rich glycoprotein activities > arabinogalactan-protein activities > Fasciclin-type arabinogalactan protein (FLA) (10):
vmacro10302 vmacro20998 vmacro03186 vmacro10627 vmacro13382 vmacro11588 vmacro12080 vmacro10335 vmacro07491 vmacro19085

Cell wall organisation > cell wall proteins > hydroxyproline-rich glycoprotein activities > arabinogalactan-protein activities > Xylogen-type arabinogalactan protein (XYP/XYLP) (11):
vmacro01816, vmacro02593, vmacro04114, vmacro04216, vmacro07888, vmacro14909, vmacro15354, vmacro19921, vmacro20674, vmacro22465, vmacro22466

Cell wall organisation > cell wall proteins > hydroxyproline-rich glycoprotein activities > arabinogalactan-protein activities > arabinogalactan protein glycosylation (6):
- vmacro19332
- vmacro07982
- vmacro03426
- vmacro16575
- vmacro11455
- vmacro06585
